Lysosome - Oryzias melastigma (Indian medaka)
KEGG pathway oml04142
Organism: Oryzias melastigma (Indian medaka) (Eukaryotes > Animals > Fishes > other Teleostei)
Genes are placed on KEGG's reference pathway by orthology. The organism may not use every step.
Class: Cellular Processes > Transport and catabolism

[Genes]
pikfyve (112137974): 1-phosphatidylinositol 3-phosphate 5-kinase isoform X5 [K00921; EC 2.7.1.150]
112141059: lysosomal acid lipase/cholesteryl ester hydrolase-like [K01052; EC 3.1.1.13]
lipf (112141836): gastric triacylglycerol lipase [K01052; EC 3.1.1.13]
112136510: lysosomal thioesterase PPT2-A [K01074; EC 3.1.2.22]
112136643: lysosomal thioesterase PPT2 [K01074; EC 3.1.2.22]
112136652: lysosomal thioesterase PPT2-B [K01074; EC 3.1.2.22]
112148603: lysosomal thioesterase PPT2 [K01074; EC 3.1.2.22]
ppt1 (112162295): palmitoyl-protein thioesterase 1 [K01074; EC 3.1.2.22]
ppt2b (112162490): lysosomal thioesterase PPT2 [K01074; EC 3.1.2.22]
nagpa (112143971): N-acetylglucosamine-1-phosphodiester alpha-N-acetylglucosaminidase [K01125; EC 3.1.4.45]
galns (112160349): N-acetylgalactosamine-6-sulfatase [K01132; EC 3.1.6.4]
arsa (112152339): arylsulfatase A [K01134; EC 3.1.6.8]
arsb (112162825): arylsulfatase B [K01135; EC 3.1.6.12]
ids (112153796): iduronate 2-sulfatase [K01136; EC 3.1.6.13]
gnsa (112154851): N-acetylglucosamine-6-sulfatase [K01137; EC 3.1.6.14]
gnsb (112163509): glucosamine (N-acetyl)-6-sulfatase (Sanfilippo disease IIID), b [K01137; EC 3.1.6.14]
dnase2 (112136612): deoxyribonuclease-2-alpha [K01158; EC 3.1.22.1]
dnase2b (112150546): deoxyribonuclease-2-beta [K01158; EC 3.1.22.1]
112150737: deoxyribonuclease-2-beta isoform X1 [K01158; EC 3.1.22.1]
neu1 (112162458): sialidase-1 [K01186; EC 3.2.1.18]
gla (112153482): alpha-galactosidase A [K01189; EC 3.2.1.22]
manba (112160171): beta-mannosidase [K01192; EC 3.2.1.25]
gusb (112142373): beta-glucuronidase isoform X1 [K01195; EC 3.2.1.31]
spam1 (112141244): hyaluronidase PH-20 [K01197; EC 3.2.1.35]
hyal6 (112141252): hyaluronoglucosaminidase 6 [K01197; EC 3.2.1.35]
hyal4 (112141264): hyaluronidase-4 [K01197; EC 3.2.1.35]
hyal1 (112144497): hyaluronidase-1 isoform X1 [K01197; EC 3.2.1.35]
hyal2a (112145762): hyaluronidase-2 [K01197; EC 3.2.1.35]
hyal2b (112145774): hyaluronidase-2 [K01197; EC 3.2.1.35]
si:dkey-72l14.3 (112159355): glyco_hydro_56 domain-containing protein [K01197; EC 3.2.1.35]
hyal3 (112159636): hyaluronidase-3 isoform X1 [K01197; EC 3.2.1.35]
gba1 (112143341): lysosomal acid glucosylceramidase [K01201; EC 3.2.1.45]
galcb (112142668): galactocerebrosidase isoform X1 [K01202; EC 3.2.1.46]
naga (112158553): alpha-N-acetylgalactosaminidase [K01204; EC 3.2.1.49]
naglu (112162349): alpha-N-acetylglucosaminidase [K01205; EC 3.2.1.50]
112136268: tissue alpha-L-fucosidase [K01206; EC 3.2.1.51]
fuca2 (112148398): plasma alpha-L-fucosidase [K01206; EC 3.2.1.51]
idua (112148925): alpha-L-iduronidase [K01217; EC 3.2.1.76]
ctsc (112149107): dipeptidyl peptidase 1 [K01275; EC 3.4.14.1]
tpp1 (112145402): tripeptidyl-peptidase 1 [K01279; EC 3.4.14.9]
ctsbb (112158204): cathepsin B [K01363; EC 3.4.22.1]
ctsba (112160419): cathepsin B [K01363; EC 3.4.22.1]
cts12 (112136992): cathepsin L1 [K01365; EC 3.4.22.15]
ctsl.1 (112147924): cathepsin L.1 [K01365; EC 3.4.22.15]
ctsla (112148180): cathepsin La [K01365; EC 3.4.22.15]
ctsh (112152656): pro-cathepsin H [K01366; EC 3.4.22.16]
ctss2.1 (112136685): cathepsin S, ortholog2, tandem duplicate 1 [K01368; EC 3.4.22.27]
112137547: cathepsin S isoform X1 [K01368; EC 3.4.22.27]
lgmn (112148415): legumain [K01369; EC 3.4.22.34]
ctsk (112136686): cathepsin K [K01371; EC 3.4.22.38]
112137541: cathepsin K [K01371; EC 3.4.22.38]
ctsf (112153337): cathepsin F [K01373; EC 3.4.22.41]
ctso (112139740): LOW QUALITY PROTEIN: cathepsin O [K01374; EC 3.4.22.42]
ctsd (112141981): cathepsin D isoform X1 [K01379; EC 3.4.23.5]
napsa (112146263): napsin-A [K01379; EC 3.4.23.5]
nots (112155171): nothepsin [K01382; EC 3.4.23.34]
aga (112139735): N(4)-(beta-N-acetylglucosaminyl)-L-asparaginase isoform X1 [K01444; EC 3.5.1.26]
sgsh (112137359): N-sulphoglucosamine sulphohydrolase isoform X2 [K01565; EC 3.10.1.1]
atp6v1h (112147534): V-type H+-transporting ATPase subunit H [K02144]
112142898: V-type proton ATPase catalytic subunit A [K02145; EC 7.1.2.2]
atp6v1ab (112151199): V-type proton ATPase catalytic subunit A [K02145; EC 7.1.2.2]
atp6v0d1 (112140178): V-type H+-transporting ATPase subunit d [K02146]
atp6v1b2a (112161558): V-type proton ATPase subunit B, kidney isoform [K02147]
atp6v1b2b (112162925): V-type proton ATPase subunit B, brain isoform [K02147]
atp6v1c1b (112137753): V-type H+-transporting ATPase subunit C [K02148]
atp6v1c1a (112156654): V-type H+-transporting ATPase subunit C [K02148]
atp6v1d (112157674): V-type H+-transporting ATPase subunit D [K02149]
atp6v1e1a (112152541): V-type H+-transporting ATPase subunit E [K02150]
atp6v1e1b (112158324): V-type H+-transporting ATPase subunit E [K02150]
atp6v1f (112157089): V-type H+-transporting ATPase subunit F [K02151]
atp6v1g1 (112162981): V-type H+-transporting ATPase subunit G [K02152]
atp6v0e1 (112153398): V-type H+-transporting ATPase subunit e [K02153]
atp6v0e2 (112157408): V-type H+-transporting ATPase subunit e [K02153]
atp6v0a1a (112146940): V-type proton ATPase 116 kDa subunit a isoform X1 [K02154]
atp6v0a2b (112148620): V-type proton ATPase 116 kDa subunit a [K02154]
tcirg1b (112153297): V-type proton ATPase 116 kDa subunit a3 isoform X1 [K02154]
atp6v0a1b (112162330): V-type proton ATPase 116 kDa subunit a1 isoform X1 [K02154]
atp6v0a2a (112163216): V-type proton ATPase 116 kDa subunit a2 isoform X2 [K02154]
atp6v0ca (112146101): V-type H+-transporting ATPase 16kDa proteolipid subunit [K02155]
atp6v0cb (112154019): V-type H+-transporting ATPase 16kDa proteolipid subunit [K02155]
atp6v0b (112147574): V-type H+-transporting ATPase 21kDa proteolipid subunit [K03661]
atp6ap1a (112144869): V-type H+-transporting ATPase S1 subunit [K03662]
112159430: V-type H+-transporting ATPase S1 subunit [K03662]
lamtor3 (112144941): ragulator complex protein LAMTOR3 [K04370]
clta (112137390): clathrin light chain A isoform X1 [K04644]
cltb (112153115): clathrin light chain B isoform X1 [K04645]
cltca (112139527): clathrin, heavy chain a (Hc) isoform X1 [K04646]
cltcl1 (112148239): clathrin heavy chain 1 isoform X1 [K04646]
112153358: clathrin heavy chain 1 isoform X1 [K04646]
mcoln1b (112146759): mucolipin 1 [K04992]
mcoln1a (112157182): mucolipin 1 [K04992]
mcoln2 (112150855): mucolipin 2 [K04993]
mcoln3a (112147475): mucolipin 3 [K04994]
mcoln3b (112150326): mucolipin 3 [K04994]
clcn7 (112146574): H(+)\/Cl(-) exchange transporter 7 [K05016]
tlr3 (112137631): toll-like receptor 3 isoform X2 [K05401]
tlr7 (112154903): toll-like receptor 7 [K05404]
tlr9 (112158934): toll-like receptor 7 [K05404]
abca2 (112160015): ATP-binding cassette sub-family A member 2 isoform X1 [K05642]
abca5 (112154263): ATP-binding cassette sub-family A member 5 isoform X1 [K05648]
abcb9 (112148047): ATP-binding cassette sub-family B member 9 [K05656]
112140631: phospholipase A2 group XV [K06129; EC 3.1.1.5]
pla2g15 (112152629): group XV phospholipase A2 [K06129; EC 3.1.1.5]
112154028: CD63 antigen [K06497]
cd63 (112158884): CD63 antigen [K06497]
cd68 (112156258): macrosialin [K06501]
lamp2 (112153395): lysosome-associated membrane glycoprotein 2 isoform X2 [K06528]
lamp1b (112154841): lysosome-associated membrane glycoprotein 1b [K06528]
lamp1a (112160691): lysosome-associated membrane glycoprotein 1a [K06528]
cd164 (112158069): sialomucin core protein 24 isoform X1 [K06546]
lamp3 (112150457): uncharacterized protein LOC112150457 [K06562]
igf2r (112141005): cation-independent mannose-6-phosphate receptor [K06564]
mtor (112158714): serine/threonine-protein kinase mTOR isoform X1 [K07203; EC 2.7.11.1]
rptor (112156982): regulatory-associated protein of mTOR isoform X1 [K07204]
112140944: ras-related protein Rab-7a-like [K07897; EC 3.6.5.2]
112144682: ras-related protein Rab-7a [K07897; EC 3.6.5.2]
rab7a (112158866): ras-related protein Rab-7a [K07897; EC 3.6.5.2]
si:dkey-13a21.4 (118598730): ras-related protein rab7 [K07897; EC 3.6.5.2]
slc2a6 (112146083): solute carrier family 2, facilitated glucose transporter member 6 isoform X1 [K08144]
gnptab (112154151): N-acetylglucosamine-1-phosphotransferase subunits alpha/beta [K08239; EC 2.7.8.17]
mlst8 (112154210): target of rapamycin complex subunit LST8 [K08266]
bloc1s4 (112162156): biogenesis of lysosome-related organelles complex 1 subunit 4 [K08366]
stx17 (112143348): syntaxin 17 [K08491]
snap29 (112148882): synaptosomal-associated protein 29 [K08509]
vamp8 (112148508): vesicle-associated membrane protein 8 [K08512]
112148638: vesicle-associated membrane protein 8 [K08512]
si:ch73-234b20.5 (112163470): vesicle-associated membrane protein 8 [K08512]
vamp7 (112153750): vesicle-associated membrane protein 7 [K08515]
ctsz (112144898): cathepsin Z [K08568; EC 3.4.18.1]
112152409: cathepsin Z [K08568; EC 3.4.18.1]
tfe3b (112145756): transcription factor E3b isoform X1 [K09105]
tfe3a (112158916): transcription factor E3a [K09105]
mitfa (112145176): melanocyte inducing transcription factor a [K09455]
mitfb (112159458): melanocyte inducing transcription factor b isoform X3 [K09455]
gnptg (112154257): N-acetylglucosamine-1-phosphate transferase, gamma subunit [K10087]
m6pr (112143702): cation-dependent mannose-6-phosphate receptor [K10089]
112154902: toll-like receptor 8 [K10170]
hgsnat (112157172): heparan-alpha-glucosaminide N-acetyltransferase [K10532; EC 2.3.1.78]
si:dkey-192p21.6 (112161842): heparan-alpha-glucosaminide N-acetyltransferase [K10532; EC 2.3.1.78]
telo2 (112154070): telomere length regulation protein TEL2 homolog [K11137]
ap2a1 (112145974): AP-2 complex subunit alpha-1 [K11824]
112160370: AP-2 complex subunit alpha-2 [K11824]
ap2b1 (112142550): AP-2 complex subunit beta isoform X1 [K11825]
112147352: AP-2 complex subunit mu-A isoform X1 [K11826]
ap2s1 (112149435): AP-2 complex subunit sigma [K11827]
slc17a5 (112161539): sialin [K12301]
si:ch1073-513e17.1 (112161907): sialin [K12301]
entpd4 (112148744): ectonucleoside triphosphate diphosphohydrolase 4 [K12305; EC 3.6.1.6]
112147527: major facilitator superfamily domain-containing protein 8 [K12307]
mfsd8l1 (112150891): major facilitator superfamily domain-containing protein 8 [K12307]
mfsd8 (112155628): major facilitator superfamily domain-containing protein 8 [K12307]
glb1 (112157453): beta-galactosidase [K12309; EC 3.2.1.23]
ctbs (112150947): di-N-acetylchitobiase [K12310; EC 3.2.1.-]
man2b1 (112141688): lysosomal alpha-mannosidase [K12311; EC 3.2.1.24]
gaa2 (112137091): lysosomal alpha-glucosidase [K12316; EC 3.2.1.20]
gaa (112146048): lysosomal alpha-glucosidase [K12316; EC 3.2.1.20]
asah1b (112137240): N-acylsphingosine amidohydrolase (acid ceramidase) 1b [K12348; EC 3.5.1.23]
smpd1 (112142590): sphingomyelin phosphodiesterase [K12350; EC 3.1.4.12]
112160952: ceroid-lipofuscinosis neuronal protein 6 [K12359]
cln8 (112149186): ceroid-lipofuscinosis neuronal protein 8 [K12360]
hexa (112152928): beta-hexosaminidase subunit alpha isoform X1 [K12373; EC 3.2.1.52]
hexb (112163398): beta-hexosaminidase subunit beta [K12373; EC 3.2.1.52]
sftpbb (112148129): surfactant protein Bb [K12382]
psap (112161908): prosaposin isoform X1 [K12382]
112163336: prosaposin [K12382]
gm2a (112137825): ganglioside GM2 activator [K12383]
scarb2a (112148755): lysosome membrane protein 2 [K12384]
112163200: lysosome membrane protein 2 [K12384]
112163256: lysosome membrane protein 2 [K12384]
scarb2c (112163486): lysosome membrane protein 2 [K12384]
npc1 (112147512): NPC intracellular cholesterol transporter 1 [K12385]
ctns (112136812): cystinosin [K12386]
112156661: lysosomal-associated transmembrane protein [K12387]
laptm4a (112158370): lysosomal-associated transmembrane protein [K12387]
laptm4b (112162122): lysosomal-associated transmembrane protein [K12387]
112140788: sortilin [K12388]
si:dkey-159a18.1 (112153541): sortilin [K12388]
sort1b (112159473): sortilin [K12388]
cln3 (112140390): battenin [K12389]
112146155: battenin [K12389]
cln5 (112154752): ceroid-lipofuscinosis neuronal protein 5 [K12390]
ap1g2 (112147267): AP-1 complex subunit gamma-1 [K12391]
ap1g1 (112160479): AP-1 complex subunit gamma-1 [K12391]
ap1b1 (112148333): AP-1 complex subunit beta-1 [K12392]
ap1m1 (112147235): AP-1 complex subunit mu [K12393]
ap1m3 (112150846): AP-1 complex subunit mu [K12393]
ap1m2 (112156945): AP-1 complex subunit mu [K12393]
ap1s3b (112147083): AP-1 complex subunit sigma 1/2 [K12394]
112150169: AP-1 complex subunit sigma 1/2 [K12394]
ap1s1 (112156409): AP-1 complex subunit sigma 1/2 [K12394]
ap1s2 (112160589): AP-1 complex subunit sigma 1/2 [K12394]
ap1s3a (112149887): AP-1 complex subunit sigma-3 [K12395]
ap3d1 (112150313): AP-3 complex subunit delta [K12396]
112152379: AP-3 complex subunit beta [K12397]
ap3b1a (112163013): AP-3 complex subunit beta [K12397]
ap3m2 (112148026): AP-3 complex subunit mu [K12398]
ap3m1 (112162021): AP-3 complex subunit mu [K12398]
ap3s1 (112148663): AP-3 complex subunit sigma [K12399]
ap3s2 (112161287): AP-3 complex subunit sigma [K12399]
ap4e1 (112152277): AP-4 complex subunit epsilon-1 [K12400]
ap4b1 (112158680): AP-4 complex subunit beta-1 [K12401]
ap4m1 (112142847): AP-4 complex subunit mu-1 [K12402]
ap4s1 (112149941): AP-4 complex subunit sigma-1 [K12403]
112145598: lysosomal protective protein [K13289; EC 3.4.16.5]
112145599: lysosomal protective protein [K13289; EC 3.4.16.5]
si:ch211-122f10.4 (112160554): cathepsin A-like [K13289; EC 3.4.16.5]
112149277: NPC intracellular cholesterol transporter 2 [K13443]
sumf1 (112145069): formylglycine-generating enzyme [K13444; EC 1.8.3.7]
tpcn2 (112152886): two pore calcium channel protein 2 [K14077]
slc36a1 (112137873): proton-coupled amino acid transporter 1 [K14209]
acp5a (112137638): tartrate-resistant acid phosphatase type 5a isoform X1 [K14379; EC 3.1.3.2]
acp2 (112159982): lysosomal acid phosphatase [K14410; EC 3.1.3.2]
slc15a4 (112148775): solute carrier family 15 member 4 [K14638]
slc38a9 (112140347): sodium-coupled neutral amino acid transporter 9 [K14995]
112144022: equilibrative nucleoside transporter 1 [K15014]
112156028: equilibrative nucleoside transporter 2 isoform X1 [K15014]
112157522: equilibrative nucleoside transporter 2 [K15014]
112161567: equilibrative nucleoside transporter 1 [K15014]
slc29a3 (112161909): equilibrative nucleoside transporter 3 [K15014]
tfeb (112145086): transcription factor EB isoform X1 [K15590]
akt1s1 (112146580): proline-rich AKT1 substrate 1 [K16184]
rraga (112142776): Ras-related GTP-binding protein A/B [K16185]
rragca (112143533): Ras-related GTP-binding protein C/D [K16186]
112162286: Ras-related GTP-binding protein C/D [K16186]
lamtor5 (112158799): ragulator complex protein LAMTOR5 [K16344]
bloc1s2 (112137003): biogenesis of lysosome-related organelles complex 1 subunit 2 isoform X1 [K16750]
tpcn1 (112148250): two pore calcium channel protein 1 [K16896]
112149167: vacuolar protein sorting-associated protein 26B-like [K18466]
vps26a (112161016): vacuolar protein sorting-associated protein 26A [K18466]
vps29 (112159151): vacuolar protein sorting-associated protein 29 isoform X1 [K18467]
vps35 (112151822): vacuolar protein sorting-associated protein 35 [K18468]
ap5b1 (112145417): AP-5 complex subunit beta-1 [K19022]
ap5s1 (112150176): AP-5 complex subunit sigma-1 [K19024]
ap5z1 (112146265): AP-5 complex subunit zeta-1 [K19025]
spg11 (112152112): spatacsin [K19026]
zfyve26 (112147745): zinc finger FYVE domain-containing protein 26 [K19027]
118598776: lipopolysaccharide-induced tumor necrosis factor-alpha factor [K19363]
vps13c (112138612): vacuolar protein sorting-associated protein 13A/C [K19525]
vps13a (112148946): vacuolar protein sorting-associated protein 13A/C [K19525]
snapin (112162477): SNARE-associated protein Snapin [K20002]
vps11 (112138996): vacuolar protein sorting-associated protein 11 homolog isoform X1 [K20179]
vps16 (112142209): vacuolar protein sorting-associated protein 16 homolog isoform X1 [K20180]
vps18 (112158425): vacuolar protein sorting-associated protein 18 homolog [K20181]
vps33a (112148820): vacuolar protein sorting-associated protein 33A [K20182]
vps39 (112144221): vam6/Vps39-like protein isoform X1 [K20183]
vps41 (112151299): vacuolar protein sorting-associated protein 41 homolog isoform X1 [K20184]
bloc1s1 (112144969): biogenesis of lysosome-related organelles complex 1 subunit 1 [K20185]
bloc1s5 (112150999): biogenesis of lysosome-related organelles complex 1 subunit 5 [K20187]
bloc1s6 (112160894): biogenesis of lysosome-related organelles complex 1 subunit 6 [K20188]
112152004: dysbindin [K20189]
dtnbp1b (112160323): dysbindin [K20189]
lamtor1 (112149884): ragulator complex protein LAMTOR1 [K20397]
lamtor2 (112136753): ragulator complex protein LAMTOR2 [K20398]
lamtor4 (112157080): ragulator complex protein LAMTOR4 [K20399]
deptor (112143571): DEP domain-containing mTOR-interacting protein [K20402]
si:dkeyp-97e7.9 (112145362): DEP domain-containing mTOR-interacting protein [K20402]
tti1 (112158833): TELO2-interacting protein 1 homolog isoform X1 [K20403]
112137569: oxysterol-binding protein-related protein 3/6/7 [K20463]
osbpl3b (112144008): oxysterol-binding protein-related protein 3/6/7 [K20463]
osbpl7 (112153918): oxysterol-binding protein-related protein 3/6/7 [K20463]
osbpl6 (112155498): oxysterol-binding protein-related protein 3/6/7 [K20463]
112157767: oxysterol-binding protein-related protein 3/6/7 [K20463]
osbpl5 (112152191): oxysterol-binding protein-related protein 5 isoform X1 [K20464]
kxd1 (112152435): KxDL motif-containing protein 1 [K20818]
borcs5 (112152401): BLOC-1 related complex subunit 5 [K20819]
borcs6 (112159356): BLOC-1 related complex subunit 6 [K20820]
borcs7 (112161535): BLOC-1 related complex subunit 7 [K20821]
borcs8 (112136888): BLOC-1 related complex subunit 8 [K20822]
112144842: natural resistance-associated macrophage protein 2 [K21398]
112159759: natural resistance-associated macrophage protein 2 [K21398]
fig4a (112157772): phosphatidylinositol 3,5-bisphosphate 5-phosphatase [K22913; EC 3.1.3.-]
plekhm1 (112154473): pleckstrin homology domain-containing family M member 1 isoform X2 [K23282]
ostm1 (112158086): osteopetrosis-associated transmembrane protein 1 (chloride channel 7 beta subunit) [K23863]
112148955: rabconnectin-3a [K24155]
dmxl2 (112160432): rabconnectin-3a [K24155]
rogdi (112158199): protein rogdi [K24628]
112144163: rabconnectin-3b [K24738]
tmem175 (112148466): endosomal\/lysosomal potassium channel TMEM175 isoform X1 [K24915]
si:ch211-15d5.11 (112148897): nuclear receptor coactivator 7 [K25442]
ncoa7b (112158122): nuclear receptor coactivator 7 [K25442]
lyset (112158052): lysosomal enzyme trafficking factor [K26747]
112161843: integral membrane protein GPR155 isoform X1 [K28455]
